Organism: Ziziphus jujuba
Source: PlantRegMap
Method: promoter scan with the factor's binding motif, no further support

Genes with the motif in their promoter (453):
LOC107431224, LOC107428712, LOC107411845, LOC107409413, LOC107411873, LOC107413426, LOC107404425, LOC107426872, LOC107418775, LOC107420999, LOC107414161, LOC107421346, LOC107409317, LOC107404044, LOC107430224, LOC107409714, LOC107414223, LOC107427343, LOC107416436, LOC107415124, LOC107425315, LOC107405116, LOC107416458, LOC107408182, LOC107417516,
LOC107419595, LOC107428333, LOC107404028, LOC107429927, LOC107429806, LOC107412835, LOC107413730, LOC107421979, LOC107425921, LOC107432940, LOC107411031, LOC107430565, LOC107403699, LOC107426551, LOC107423847, LOC107427740, LOC107412783, LOC107409084, LOC107433925, LOC107416588, LOC107417236, LOC107411211, LOC107422000, LOC107430587, LOC107420987,
LOC107435684, LOC107431638, LOC107418602, LOC107423327, LOC107413454, LOC107416724, LOC107410672, LOC107413870, LOC107404756, LOC107428806, LOC107411026, LOC107416845, LOC107427080, LOC107422777, LOC107416460, LOC107416422, LOC107435706, LOC107409311, LOC107418662, LOC107425557, LOC107434659, LOC107435241, LOC107404225, LOC107411869, LOC107409970,
LOC107417120, LOC107404852, LOC107424862, LOC107404418, LOC107418471, LOC107427239, LOC107429285, LOC107425391, LOC107412510, LOC107420634, LOC107426658, LOC107417786, LOC107420529, LOC107435264, LOC107429287, LOC107417025, LOC107418430, LOC107416133, LOC107430267, LOC107403548, LOC107415012, LOC107411482, LOC107430419, LOC107420000, LOC107429815,
LOC107428501, LOC107430659, LOC107417983, LOC107429723, LOC107425364, LOC107424061, LOC107420393, LOC107410062, LOC107415667, LOC107414057, LOC107415319, LOC107432747, LOC107421188, LOC107433528, LOC107414065, LOC107427675, LOC107413579, LOC107422367, LOC107430746, LOC107403382, LOC107414397, LOC107406937, LOC107413068, LOC107426967, LOC107405357,
LOC107413177, LOC107432720, LOC107419616, LOC107410428, LOC107412622, LOC107430300, LOC107416869, LOC107431158, LOC107425180, LOC107415257, LOC107409200, LOC107429270, LOC107406357, LOC107404926, LOC107417184, LOC107421118, LOC107413797, LOC107430863, LOC107432792, LOC107411760, LOC107414583, LOC107428775, LOC107430972, LOC107403788, LOC107430503,
LOC107430355, LOC107411113, LOC107431551, LOC107424847, LOC107430002, LOC107413970, LOC107431212, LOC107422498, LOC107409408, LOC107422926, LOC107405114, LOC107427157, LOC107418793, LOC107419775, LOC107412786, TRNAT-GGU, LOC107435614, LOC107407650, LOC107422476, LOC107420089, LOC107417801, LOC107406728, LOC107420321, LOC107405696, LOC107416879,
LOC107429610, LOC107424681, LOC107425415, LOC107429322, LOC107427153, LOC107423731, LOC107406616, LOC107423562, LOC107427243, LOC107429841, LOC107431446, LOC107414059, LOC107429954, LOC107416208, LOC107409177, LOC107431091, LOC107410024, LOC107432335, LOC107435693, LOC107404901, LOC107432643, LOC107407499, LOC107427233, LOC107417587, LOC107418722,
LOC107426766, LOC107429091, LOC107421584, LOC107414692, LOC107415329, LOC107425383, LOC107434980, LOC107412326, LOC107420340, LOC107406913, LOC107427151, LOC107433154, LOC107418522, LOC107429115, LOC107423688, LOC107426350, LOC107418254, TRNAE-CUC, LOC107431743, LOC107407150, LOC107431972, LOC107411132, LOC107414450, LOC107418222, LOC107430648,
LOC107435036, LOC107434883, LOC107410797, LOC107435310, LOC107418882, LOC107403427, LOC107435251, LOC107430910, LOC107411878, LOC107420876, LOC107423796, LOC107420780, LOC107412900, LOC107423963, LOC107426729, LOC107412673, LOC107432165, LOC107423235, LOC107432510, LOC107419780, LOC107409477, LOC107416459, LOC107409565, LOC107417288, LOC107403460,
LOC107413267, LOC107432058, LOC107413165, LOC107416419, LOC107435488, LOC107425940, LOC107404352, LOC107405117, LOC107414287, LOC107427240, LOC107403828, LOC107427237, LOC107424123, LOC107431054, LOC107435005, LOC107405581, LOC107405894, LOC107429176, LOC107416600, LOC107423237, LOC107412644, LOC107423174, LOC107426113, LOC107435813, LOC107404691,
LOC107431969, LOC107412806, LOC107410983, LOC107406292, LOC107421150, LOC107430191, LOC107413032, LOC107405742, LOC107413553, LOC107404558, LOC107431728, LOC107413847, LOC107434326, LOC107434390, LOC107421438, LOC107417588, LOC107429346, LOC107427380, LOC107435759, LOC107433519, LOC107424988, LOC107413205, LOC107408797, LOC107418521, LOC107432433,
LOC107414343, LOC107417751, LOC107421749, LOC107433433, LOC107426332, LOC107412862, LOC107430763, LOC107435629, LOC107433366, LOC107432019, LOC107412801, LOC107431176, LOC107431159, LOC107403573, LOC107412963, LOC107421019, LOC107417486, LOC107418001, LOC107417781, LOC107423620, LOC107429835, TRNAC-GCA, LOC107435412, LOC107419712, LOC107421020,
LOC107422712, LOC107434249, LOC107404116, LOC107410725, LOC107408961, LOC107428680, LOC107435969, LOC107423159, LOC107413608, LOC107415870, LOC107432703, LOC107412403, LOC107417338, LOC107433360, LOC107418650, LOC107413247, LOC107413451, LOC107427203, LOC107433934, LOC107414044, LOC107409123, LOC107412687, LOC107413085, LOC107433397, LOC107413302,
LOC107404770, LOC107407287, LOC107418629, LOC107430551, LOC107413175, LOC107432181, LOC107434404, LOC107412018, LOC107414710, LOC107423848, LOC107432571, LOC107411895, LOC107412781, LOC107411161, LOC107429472, LOC107427179, LOC107411169, LOC107414058, LOC107427979, LOC107414382, LOC107424976, LOC107407296, LOC107403602, LOC107434230, LOC107427581,
LOC107435844, LOC107416905, LOC107427522, LOC107429971, LOC107429837, LOC107415011, LOC107433078, LOC107422981, LOC107434945, LOC107432351, LOC107432585, LOC107430888, LOC107419944, LOC107406268, LOC107418038, LOC107419879, LOC107417276, LOC107425382, LOC107419347, LOC107415218, LOC107406380, LOC107403906, LOC107413981, LOC107405803, LOC107427198,
LOC107408093, LOC107426818, LOC107430872, LOC107432929, LOC107416984, LOC107427890, LOC107429847, LOC107426995, LOC107410431, LOC107412722, LOC107434370, LOC107426074, LOC107410991, LOC107417168, LOC107435664, LOC107412946, LOC107405949, LOC107421534, LOC107417499, LOC107409962, LOC107423464, LOC107409033, LOC107430437, LOC107405305, LOC107420392,
LOC107403830, LOC107403383, LOC107422053, LOC107435760, LOC107420591, LOC107417785, LOC107409017, LOC107406192, LOC107432609, LOC107430128, LOC107428091, LOC107425334, LOC107416173, LOC107424326, LOC107425783, LOC107405333, LOC107410667, LOC107411648, LOC107421667, LOC107414420, LOC107432502, LOC107403277, LOC107421127, LOC107433302, LOC107406251,
LOC107428095, LOC107418826, LOC107418014

Regulon: LOC107432912 targets
